# Phytohormone action > abscisic acid > perception and signalling > signal transducer (AIP2)

Organism: Cucumis sativus
Source: MapMan bin assignment (MapMan store resource 536)

Genes assigned to this bin (1):
- csav3_4g036260

Identifier: 11.1.2.2
Parent bin: Phytohormone action > abscisic acid > perception and signalling
